Nt5c1a
Organism: Mus musculus (translated from human by orthology)
Evidence: text mining, prediction, high-throughput screens or automatic expansion of pathway diagrams; not curated as such by hand
Identifier: A3KFX0
Protein name: Cytosolic 5'-nucleotidase 1A

Text-mined or predicted regulation:
Transcription factors without a cited paper, each regulates transcription of Nt5c1a: Ctcf, Egr1, Fos, Mitf, Tfap2c [PAZAR, DoRothEA confidence D]; Esr2 [JASPAR, ReMap, DoRothEA confidence C]; Suz12 [ENCODE-proximal]